# MYL6
Organism: Homo sapiens

Predicted complexes listed under this subunit:
1. MYL3, MYL6 [hu.MAP3]
2. MYL12B, MYL6 [hu.MAP]
3. MYL6, MYH14 [hu.MAP3]
4. MYL3, MYL6, MYH14 [hu.MAP3]
5. MYL6, IQGAP2, MYH14 [hu.MAP3]
6. MYL12B, MYL6, MYO18A [hu.MAP2]
7. MYL12B, MYO18A, MYL6 [hu.MAP2]
8. MYL12B, MYL6B, MYL6, TBCD [hu.MAP]
9. MYL12B, MYL6, MYO18A, TBCD [hu.MAP]
10. MYL12B, MYO18A, MYL6, TBCD [hu.MAP]
11. MYL12B, MYL3, IQGAP1, MYL6 [hu.MAP3]
12. SMAP, MYL6B, MYL6, SET [Havugimana2012]
13. MYL6B, DES, HADHB, MYL6 [Havugimana2012]
14. MYL6B, MYH10, MYL6, MYH14, IQGAP3 [hu.MAP2]
15. MYL3, IQGAP1, MYL6, IQGAP2, MYH14 [hu.MAP3]
16. MYL12B, MYL3, IQGAP1, MYL6, IQGAP2 [hu.MAP3]
17. MYO1C, MYL12B, MYH9, MYL6, MISP, MYO18A [hu.MAP]
18. MYO1C, MYL12B, MYO18A, MYH9, MYL6, MISP [hu.MAP]
19. MYL12B, MYL3, IQGAP1, MYL6, IQGAP2, JMY [hu.MAP3]
20. MYL12B, MYL6, MYH14, IQGAP3, MYO18A, LRRFIP2 [hu.MAP2]
21. MYL12B, MYO18A, MYL6, MYH14, IQGAP3, LRRFIP2 [hu.MAP2]
22. MYL12B, MYH9, MYH10, MYL6, PLEC, ACTRT1, MYO18A [hu.MAP2]
23. MYL12B, MYO18A, MYH9, MYH10, MYL6, PLEC, ACTRT1 [hu.MAP2]
24. MYL12B, MYL3, IQGAP1, MYL6, IQGAP2, MYH14, FBXO40 [hu.MAP3]
25. NUDT19, FIBP, TPM1, PGAM2, MYH10, MYL6 [Compleat, NetworkBlast]
26. MYO1C, MYL12B, MYH9, CAPZA2, MYL6, TPM4, CRACD, MYO18A [hu.MAP]
27. MYO1C, MYL12B, MYO18A, MYH9, CAPZA2, MYL6, TPM4, CRACD [hu.MAP]
28. MYL12B, MYH9, MYH10, MYL6, BECN1, USP45 [Compleat, NetworkBlast]
29. MYL12B, MYL6B, MYH9, MYH10, MYL6, MYH14, IQGAP3, SYNPO, ACTRT1, MYO18A, LIMCH1 [hu.MAP2]
30. MYL12B, MYO18A, MYL6B, MYH9, MYH10, MYL6, MYH14, IQGAP3, SYNPO, ACTRT1, LIMCH1 [hu.MAP2]
31. MYL12B, MYL3, MYH9, MYH10, IQGAP1, MYL6, IQGAP2, MYH14, SYNPO, PTGR3, JMY, FBXO40 [hu.MAP3]